AGORA2 Bacillus endophyticus 2102: genome-scale metabolic model of Bacillus endophyticus 2102 (version 2.01)
AGORA2 reconstructs the metabolism of human-associated microbes: drafts from KBase/ModelSEED refined with the DEMETER pipeline (Heinken et al. 2023, PMID 36658342).

The model has 1747 reactions, 1426 metabolites and 1508 genes. Metabolites by compartment: cytosol 1238, extracellular space 188.

Subsystems (reactions, genes):
- Transport, extracellular: 212, 238
- Exchange/demand reaction: 204, 123
- Glycerophospholipid metabolism: 183, 41
- Fatty acid synthesis: 149, 51
- Nucleotide interconversion: 73, 46
- Cell wall biosynthesis: 70, 27
- Valine, leucine, and isoleucine metabolism: 43, 54
- Arginine and proline metabolism: 41, 65
- Glycolysis/gluconeogenesis: 36, 70
- Methionine and cysteine metabolism: 32, 38
- Vitamin B12 metabolism: 31, 32
- Folate metabolism: 31, 31
- Pentose phosphate pathway: 28, 44
- Glycine, serine, alanine, and threonine metabolism: 27, 43
- Citric acid cycle: 26, 26
- Pyrimidine synthesis: 23, 17
- Reactions with no subsystem: 23, 48
- Pyrimidine catabolism: 22, 15
- Glyoxylate and dicarboxylate metabolism: 19, 28
- Ubiquinone and other terpenoid-quinone biosynthesis: 19, 20
- NAD metabolism: 19, 24
- Pentose and glucuronate interconversions: 18, 37
- Pyruvate metabolism: 18, 39
- Peptide metabolism: 18, 5
- Histidine metabolism: 17, 39
- Fructose and mannose metabolism: 16, 27
- Purine catabolism: 15, 18
- Thiamine metabolism: 15, 20
- Vitamin B2 metabolism: 14, 18
- Terpenoid backbone biosynthesis: 14, 10
- Glutamate metabolism: 13, 21
- Tryptophan metabolism: 13, 30
- Phenylalanine metabolism: 13, 28
- CoA synthesis: 12, 13
- Propanoate metabolism: 12, 21
- Butanoate metabolism: 12, 28
- Aminosugar metabolism: 12, 14
- Purine synthesis: 12, 15
- Alanine and aspartate metabolism: 12, 32
- Tyrosine metabolism: 11, 30
- Lysine metabolism: 10, 16
- Vitamin B6 metabolism: 10, 17
- Heme synthesis: 10, 14
- Inositol phosphate metabolism: 9, 14
- Fatty acid oxidation: 8, 12
- Urea cycle: 8, 10
- Biotin metabolism: 8, 13
- Drug metabolism: 7, 10
- Sulfur metabolism: 7, 18
- Galactose metabolism: 7, 11
- Starch and sucrose metabolism: 6, 14
- Glutathione metabolism: 5, 10
- Cholesterol metabolism: 5, 5
- Nitrogen metabolism: 5, 6
- Unassigned: 5, 4
- Benzoate degradation: 4, 6
- Beta-alanine metabolism: 4, 16
- Nucleotide salvage pathway: 4, 3
- Ascorbate and aldarate metabolism: 4, 4
- Plant polysaccharide degradation: 4, 4
- Aminobenzoate degradation: 3, 7
- Tetrahydrobiopterin metabolism: 3, 5
- Selenoamino acid metabolism: 3, 4
- ROS detoxification: 3, 13
- Oxidative phosphorylation: 2, 5
- Others: 2, 6
- tRNA Charging: 2, 2
- Miscellaneous: 2, 7
- Biosynthesis of siderophore group nonribosomal peptides: 2, 3
- Squalene and cholesterol synthesis: 2, 5
- Lipopolysaccharide biosynthesis: 2, 2
- Naphthalene degradation: 2, 4
- Vitamin A metabolism: 2, 8
- Methane metabolism: 1, 3
- Phosphonate and phosphinate metabolism: 1, 1
- Taurine and hypotaurine metabolism: 1, 2
- Aminophosphonate metabolism: 1, 1
- Lipoate metabolism: 1, 3
- Carbon fixation in photosynthetic organisms: 1, 2
- Nucleotide sugar metabolism: 1, 1
- CoA catabolism: 1, 1
- Bile acid synthesis: 1, 7

Biomass reaction biomass077: 0.0079397 10-Formyltetrahydrofolate + 0.0079397 2-Demethylmenaquinone 8 + 0.0079397 5-Methyltetrahydrofolate + 0.0079397 acyl carrier protein + 0.0018061 Peptidoglycan polymer (n subunits) + 0.0079397 Adenosylcobalamin + 0.0018061 Anteisoheptadecanoyllipoteichoic acid (n=24), linked, unsubstituted + 0.0018061 Anteisoheptadecanoyllipoteichoic acid (n=24), linked, N-acetyl-D-glucosamine + 0.0018061 Anteisoheptadecanoyllipoteichoic acid (n=24), linked, D-alanine substituted + 0.0018061 Anteisoheptadecanoyllipoteichoic acid (n=24), linked, glucose substituted + 0.26756 L-alanine + 0.0079397 S-Adenosyl-L-methionine + 0.1934 L-arginine + 0.14833 L-asparagine + 0.14833 L-aspartate + 41.2914 ATP + 0.0079397 calcium(2+) + 0.0079397 Chloride + 0.0085871 cardiolipin (tetraoctadecanoyl, n-C18:0) + 0.0085871 cardiolipin (14-methyl-hexadecanoyl, anteiso-C17) + 0.0085871 cardiolipin (15-methyl-hexadecanoyl, iso-C17) + 0.0079397 Coenzyme A + 0.0079397 Co2+ + 0.026124 CTP + 0.0079397 Cu2+ + 0.056954 L-cysteine + 0.017103 dATP + 0.0097737 dCTP + 0.0097737 dGTP + DNA replication + 0.017103 dTTP + 0.0079397 Flavin adenine dinucleotide oxidized + 0.0079397 Fe2+ + 0.0079397 Fe3+ + 0.26101 L-glutamine + 0.26101 L-glutamate + 0.40933 Glycine + 0.0018061 glycerol teichoic acid (n=45), linked, unsubstituted + 0.0018061 glycerol teichoic acid (n=45), linked, D-ala substituted + 0.0018061 glycerol teichoic acid (n=45), linked, glucose substituted + 0.0079397 Reduced glutathione + 0.042403 GTP + 41.257 proton + 0.081948 L-histidine + 0.0018061 Isoheptadecanoyllipoteichoic acid (n=24), linked, unsubstituted + 0.0018061 Isoheptadecanoyllipoteichoic acid (n=24), linked, N-acetyl-D-glucosamine + 0.0018061 Isoheptadecanoyllipoteichoic acid (n=24), linked, D-alanine substituted + 0.0018061 Isoheptadecanoyllipoteichoic acid (n=24), linked, glucose substituted + 0.27043 L-isoleucine + 0.0079397 potassium + 0.34746 L-leucine + 0.3237 L-lysine + 0.1135 L-methionine + 0.0079397 magnesium + 0.0079397 Mn2+ + 0.0079397 Menaquinone 8 + 0.0079397 Nicotinamide adenine dinucleotide + 0.0079397 Nicotinamide adenine dinucleotide phosphate + 0.0085871 phosphatidylethanolamine (dioctadecanoyl, n-C18:0) + 0.0085871 Phosphatidylethanolamine (14-methyl-hexadecanoyl, anteiso-C17) + 0.0085871 Phosphatidylethanolamine (15-methyl-hexadecanoyl, iso-C17) + 0.0085871 Phosphatidylglycerol (dioctadecanoyl, n-C18:0) + 0.0085871 Phosphatidylglycerol (14-methyl-hexadecanoyl, anteiso-C17) + 0.0085871 Phosphatidylglycerol (15-methyl-hexadecanoyl, iso-C17) + 0.17619 L-phenylalanine + 0.0079397 Protoheme + 0.16103 L-proline + Protein biosynthesis + 0.0079397 Putrescine + 0.0079397 Pyridoxal 5-phosphate + 0.0079397 Ubiquinone-8 + 0.0079397 Riboflavin + RNA transcription + 0.21675 L-serine + 0.0079397 Siroheme + 0.0079397 sulfate + 0.0079397 Spermidine + 0.0018061 Stearoyllipoteichoic acid (n=24), linked, unsubstituted + 0.0018061 Stearoyllipoteichoic acid (n=24), linked, N-acetyl-D-glucosamine + 0.0018061 Stearoyllipoteichoic acid (n=24), linked, D-alanine substituted + 0.0018061 Stearoyllipoteichoic acid (n=24), linked, glucose substituted + 0.0018061 minor teichoic acid (acetylgalactosamine glucose phosphate, n=30) + 0.0079397 5,6,7,8-Tetrahydrofolate + 0.0079397 Thiamine diphosphate + 0.18684 L-threonine + 0.054496 L-tryptophan + 0.11104 L-tyrosine + 0.0018061 Undecaprenyl diphosphate + 0.001806 UDP-D-glucuronate + 0.028225 UTP + 0.30772 L-valine + 0.0079397 Zinc => 0.0072242 Peptidoglycan polymer (n-1 subunits) + 41.257 ADP + 0.0079397 apoprotein + Produced biomass + 0.0079397 Cobinamide + 0.0079397 5,6-Dimethylbenzimidazole + 45.354 Water + 41.2491 hydrogenphosphate + 0.1849 Diphosphate